Nutrient uptake > sulfur assimilation > sulfate assimilation
Micromonas commoda, MapMan bin assignment (PLAZA 5.0)

Identifier: 25.2.1
Parent bin: Nutrient uptake > sulfur assimilation
Child terms with annotated genes: Nutrient uptake > sulfur assimilation > sulfate assimilation > ATP sulfurylase (APS) (1); Nutrient uptake > sulfur assimilation > sulfate assimilation > adenosine phosphosulfate kinase (APK) (1); Nutrient uptake > sulfur assimilation > sulfate assimilation > (phospho)adenosine phosphosulfate reductase (APR) (1); Nutrient uptake > sulfur assimilation > sulfate assimilation > Fd-dependent sulfite reductase (SIR) (1)

Nutrient uptake > sulfur assimilation > sulfate assimilation > ATP sulfurylase (APS) (1):
MCO13G133

Nutrient uptake > sulfur assimilation > sulfate assimilation > adenosine phosphosulfate kinase (APK) (1):
MCO01G791

Nutrient uptake > sulfur assimilation > sulfate assimilation > (phospho)adenosine phosphosulfate reductase (APR) (1):
MCO12G232

Nutrient uptake > sulfur assimilation > sulfate assimilation > Fd-dependent sulfite reductase (SIR) (1):
- MCO03G235
